Organism: Aegithalos caudatus. Proteins placed by automatic annotation (unreviewed entries).

Member: dihydropyrimidine dehydrogenase (NADP(+)) (EC 1.3.1.2). Genes: Dpyd (AEGCAU_R05664, A0A850YIB8)
  5,6-dihydrothymine + NADP(+) = thymine + NADPH + H(+) [RHEA:58284]
  5,6-dihydrouracil + NADP(+) = uracil + NADPH + H(+) [RHEA:18093]

Pathway: beta-alanine biosynthesis (amino-acid biosynthesis) in Aegithalos caudatus.
